A KEGG organism pathway
Organism: Candidatus Planktophila vernalis (Prokaryotes > Bacteria > Actinomycetota > Planktophila)
Genes are placed on KEGG's reference pathway by orthology. The organism may not use every step.

## Genes
- A7sIIA15_06955: N-acetylmuramoyl-L-alanine amidase [K01448; EC 3.5.1.28]
- A7sIIA15_00045: peptidyl-prolyl cis-trans isomerase A (cyclophilin A) [K03767; EC 5.2.1.8]

Name of this pathway: Cationic antimicrobial peptide (CAMP) resistance - Candidatus Planktophila vernalis
KEGG pathway pvn01503
Class: Human Diseases > Drug resistance: antimicrobial

Cationic antimicrobial peptides (CAMPs) play an important role in host defense against microbial infection and are key components of the innate immune response. These are found among all classes of life ranging from prokaryotes to humans. In addition to the natural peptides, thousands of synthetic variants have been produced. CAMPs weaken the integrity of the bacterial inner and outer membranes and subsequently kill bacterial cells. On the other hand, bacteria have developed a number of mechanisms against CAMPs. These resistance mechanisms include decreased affinity to CAMPs by substitution of anionic cell surface constituents with cationic molecules; biosynthesis and crosslinking of cell envelope components; external trapping mechanisms that bind or neutralize the CAMPs by direct secretion of proteins, or the release of CAMPs binding molecules from the host cell surface; membrane efflux pumps; and production of peptidases.
